A KEGG organism pathway
Organism: Kwoniella pini (Eukaryotes > Fungi > Basidiomycetes > Tremellomycetes)
The steps and any description are KEGG's general ones. This genome's genes are matched to them by orthology.

Genes:
I206_104551 (30170454): (RefSeq) uncharacterized protein [K02154]
I206_101084 (30168612): (RefSeq) uncharacterized protein [K02146]
I206_106575 (30175903): (RefSeq) uncharacterized protein [K02144]
I206_100927 (30168768): (RefSeq) V-type proton ATPase proteolipid subunit [K02155]
I206_104046 (30172747): (RefSeq) V-type proton ATPase proteolipid subunit 2 [K02155]
I206_102118 (30175158): (RefSeq) V-type ATPase, [K03661]

The pathway described above: Lysosome - Kwoniella pini
KEGG pathway kpin04142
Class: Cellular Processes > Transport and catabolism
